Coenzyme A biosynthesis in Acidilutibacter cellobiosedens

Class: Cofactor biosynthesis. Proteins placed by automatic annotation (unreviewed entries).

Sub-pathway: CoA from (R)-pantothenate
Step 1 of 5: pantothenate kinase (EC 2.7.1.33). Genes: coaX (EQM13_14785, A0A410QFN7)
  (R)-pantothenate + ATP = (R)-4'-phosphopantothenate + ADP + H(+) [RHEA:16373]
Step 3 of 5: phosphopantothenoylcysteine decarboxylase (EC 4.1.1.36); phosphopantothenate--cysteine ligase (CTP) (EC 6.3.2.5). Genes: coaBC (EQM13_08130, A0A410QCJ6)
  N-[(R)-4-phosphopantothenoyl]-L-cysteine + H(+) = (R)-4'-phosphopantetheine + CO2 [RHEA:16793]
  (R)-4'-phosphopantothenate + L-cysteine + CTP = N-[(R)-4-phosphopantothenoyl]-L-cysteine + CMP + diphosphate + H(+) [RHEA:19397]
Step 4 of 5: pantetheine-phosphate adenylyltransferase (EC 2.7.7.3). Genes: coaD (EQM13_08225, A0A410QC29)
  (R)-4'-phosphopantetheine + ATP + H(+) = 3'-dephospho-CoA + diphosphate [RHEA:19801]
Step 5 of 5: dephospho-CoA kinase (EC 2.7.1.24). Genes: coaE (EQM13_11900, A0A410QE28)
  3'-dephospho-CoA + ATP = ADP + CoA + H(+) [RHEA:18245]
